Organism: Marvinbryantia formatexigens DSM 14469, genome GCF_025148285.1 (Clostridia); 22 of 26 orthologous groups of one pathway present.

- AlaS, Alanyl-tRNA synthetase (COG0013; EC 6.1.1.7): NQ534_RS21325 (WP_006864281.1, 879 aa)
  tRNA(Ala) + L-alanine + ATP = L-alanyl-tRNA(Ala) + AMP + diphosphate
- AsnS, Aspartyl/asparaginyl-tRNA synthetase (COG0017; EC 6.1.1.22): NQ534_RS07975 (WP_006864376.1, 463 aa)
  tRNA(Asn) + L-asparagine + ATP = L-asparaginyl-tRNA(Asn) + AMP + diphosphate + H(+)
- ArgS, Arginyl-tRNA synthetase (COG0018; EC 6.1.1.19): NQ534_RS13610 (WP_006860040.1, 588 aa)
  tRNA(Arg) + L-arginine + ATP = L-arginyl-tRNA(Arg) + AMP + diphosphate
- AspS, Aspartyl-tRNA synthetase (COG0173; EC 6.1.1.12): NQ534_RS15715 (WP_040783945.1, 589 aa), NQ534_RS20930 (WP_006864488.1, 581 aa)
  tRNA(Asp) + L-aspartate + ATP = L-aspartyl-tRNA(Asp) + AMP + diphosphate
- CysS, Cysteinyl-tRNA synthetase (COG0215; EC 6.1.1.16): NQ534_RS12900 (WP_006862933.1, 469 aa)
  tRNA(Cys) + L-cysteine + ATP = L-cysteinyl-tRNA(Cys) + AMP + diphosphate
- GatA, Asp-tRNAAsn/Glu-tRNAGln amidotransferase A subunit or related amidase (COG0154; EC 6.3.5.7): NQ534_RS20920 (WP_176944207.1, 490 aa)
  L-glutamyl-tRNA(Gln) + L-glutamine + ATP + H2O = L-glutaminyl-tRNA(Gln) + L-glutamate + ADP + phosphate + H(+)
- GatB, Asp-tRNAAsn/Glu-tRNAGln amidotransferase B subunit (COG0064): NQ534_RS20915 (WP_006864491.1, 478 aa)
- GatC, Asp-tRNAAsn/Glu-tRNAGln amidotransferase C subunit (COG0721): NQ534_RS20925 (WP_006864489.1, 97 aa)
- GRS1, Glycyl-tRNA synthetase (COG0423; EC 6.1.1.14): NQ534_RS15420 (WP_006862651.1, 465 aa)
  tRNA(Gly) + glycine + ATP = glycyl-tRNA(Gly) + AMP + diphosphate
- HisS, Histidyl-tRNA synthetase (COG0124; EC 6.1.1.21): NQ534_RS04365 (WP_040782261.1, 415 aa)
  tRNA(His) + L-histidine + ATP = L-histidyl-tRNA(His) + AMP + diphosphate + H(+)
- IleS, Isoleucyl-tRNA synthetase (COG0060; EC 6.1.1.5): NQ534_RS07485 (WP_006863224.1, 1045 aa)
  tRNA(Ile) + L-isoleucine + ATP = L-isoleucyl-tRNA(Ile) + AMP + diphosphate
- LeuS, Leucyl-tRNA synthetase (COG0495; EC 6.1.1.4): NQ534_RS01105 (WP_040781633.1, 800 aa)
  tRNA(Leu) + L-leucine + ATP = L-leucyl-tRNA(Leu) + AMP + diphosphate
- LysU, Lysyl-tRNA synthetase (class II) (COG1190; EC 6.1.1.6): NQ534_RS14820 (WP_006861569.1, 649 aa)
  tRNA(Lys) + L-lysine + ATP = L-lysyl-tRNA(Lys) + AMP + diphosphate
- MetG, Methionyl-tRNA synthetase (COG0143; EC 6.1.1.10): NQ534_RS07890 (WP_040785400.1, 653 aa)
  tRNA(Met) + L-methionine + ATP = L-methionyl-tRNA(Met) + AMP + diphosphate
- PheS, Phenylalanyl-tRNA synthetase alpha subunit (COG0016; EC 6.1.1.20): NQ534_RS18345 (WP_074679882.1, 339 aa)
  tRNA(Phe) + L-phenylalanine + ATP = L-phenylalanyl-tRNA(Phe) + AMP + diphosphate + H(+)
- PheT, Phenylalanyl-tRNA synthetase beta subunit (COG0072; EC 6.1.1.20): NQ534_RS18350 (WP_006863455.1, 805 aa)
  tRNA(Phe) + L-phenylalanine + ATP = L-phenylalanyl-tRNA(Phe) + AMP + diphosphate + H(+)
- ProS, Prolyl-tRNA synthetase (COG0442; EC 6.1.1.15): NQ534_RS07445 (WP_006863233.1, 479 aa)
  tRNA(Pro) + L-proline + ATP = L-prolyl-tRNA(Pro) + AMP + diphosphate
- SerS, Seryl-tRNA synthetase (COG0172; EC 6.1.1.11): NQ534_RS09845 (WP_006863937.1, 429 aa)
  (1) tRNA(Ser) + L-serine + ATP = L-seryl-tRNA(Ser) + AMP + diphosphate + H(+). (2) tRNA(Sec) + L-serine + ATP = L-seryl-tRNA(Sec) + AMP + diphosphate + H(+)
- TrpS, Tryptophanyl-tRNA synthetase (COG0180; EC 6.1.1.2): NQ534_RS20135 (WP_006861886.1, 334 aa)
  tRNA(Trp) + L-tryptophan + ATP = L-tryptophyl-tRNA(Trp) + AMP + diphosphate + H(+)
- TyrS, Tyrosyl-tRNA synthetase (COG0162; EC 6.1.1.1): NQ534_RS21335 (WP_006864278.1, 408 aa)
  tRNA(Tyr) + L-tyrosine + ATP = L-tyrosyl-tRNA(Tyr) + AMP + diphosphate + H(+)
- ThrS, Threonyl-tRNA synthetase (COG0441; EC 6.1.1.3): NQ534_RS04475 (WP_006860906.1, 642 aa)
  tRNA(Thr) + L-threonine + ATP = L-threonyl-tRNA(Thr) + AMP + diphosphate + H(+)
- ValS, Valyl-tRNA synthetase (COG0525; EC 6.1.1.9): NQ534_RS15935 (WP_040783917.1, 883 aa)
  tRNA(Val) + L-valine + ATP = L-valyl-tRNA(Val) + AMP + diphosphate
Not found in this genome: GlyS (COG0751), GlyQ (COG0752), LysS (COG1384), SepRS (COG2024)

Pathway or system: Aminoacyl-tRNA synthetases.
